Organism: Allium sativum
Source: MapMan bin assignment (PLAZA 5.0)

Genes assigned to this bin (1):
- Asa3G02146

MapMan bin: RNA processing > RNA modification > N6-threonylcarbamoylation > KEOPS/EKC threonylcarbamoyl-AMP synthase complex > component PCC1
Identifier: 16.5.2.2.4
Parent bin: RNA processing > RNA modification > N6-threonylcarbamoylation > KEOPS/EKC threonylcarbamoyl-AMP synthase complex
